Casp6
Organism: Rattus norvegicus (translated from human by orthology)
Evidence: text mining, prediction, high-throughput screens or automatic expansion of pathway diagrams; not curated as such by hand
Identifier: F6Q5I5

Text-mined or predicted regulation:
Prkcb (Protein kinase C beta type) acts on Casp6 [NetworKIN; PMID 17570479]
Maf induces transcription of Casp6 [ExTRI; PMID 19476513]
Transcription factors without a cited paper, each regulates transcription of Casp6: A0A8I5ZMQ8, E2f4, Ets1, Tfap2c [PAZAR, DoRothEA confidence D]; Ebf1 [ENCODE-proximal]